Cell wall organisation > pectin > homogalacturonan > biosynthesis
Daucus carota, MapMan bin assignment (PLAZA 5.0)

Identifier: 21.3.1.1
Parent bin: Cell wall organisation > pectin > homogalacturonan
Child terms with annotated genes: Cell wall organisation > pectin > homogalacturonan > biosynthesis > GAUT1:GAUT7 galacturonosyltransferase heterodimer (3); Cell wall organisation > pectin > homogalacturonan > biosynthesis > methyltransferase (QUA) (1); Cell wall organisation > pectin > homogalacturonan > biosynthesis > methyltransferase (CGR) (2)

Cell wall organisation > pectin > homogalacturonan > biosynthesis > GAUT1:GAUT7 galacturonosyltransferase heterodimer (3):
- DCAR_015317
- DCAR_015917
- DCAR_025131

Cell wall organisation > pectin > homogalacturonan > biosynthesis > methyltransferase (QUA) (1):
- DCAR_006909

Cell wall organisation > pectin > homogalacturonan > biosynthesis > methyltransferase (CGR) (2):
- DCAR_025827
- DCAR_029856
